Organism: Gymnopus androsaceus JB14. Proteins placed by automatic annotation (unreviewed entries).

Sub-pathway: dimethylallyl diphosphate from isopentenyl diphosphate
Step 1 of 1: isopentenyl-diphosphate Delta-isomerase (EC 5.3.3.2). Genes: BT96DRAFT_914094 (A0A6A4IBT0)
  isopentenyl diphosphate = dimethylallyl diphosphate [RHEA:23284]

Pathway: dimethylallyl diphosphate biosynthesis (isoprenoid biosynthesis) in Gymnopus androsaceus JB14.
